One subsystem of 2259134.3 (emmamglass/PATHGENN), a genome-scale metabolic model of Sutterella megalosphaeroides: 11 reactions and 11 genes.
The model file names no subsystems; reactions are grouped by the subsystem or pathway that their identifiers have in BiGG, VMH, KEGG or MetaCyc, so a group may be only a fragment of its pathway.
Identifiers like sutt:SUTMEG_08140 are KEGG genes, often of other species, which seem to stand in for this genome's matching genes.

1. 1-Deoxy-D-xylulose-5-phosphate isomeroreductase, EC 1.1.1.267
   2-C-methyl-D-erythritol4-phosphate + NADP <-> 1-deoxy-D-xylulose5-phosphate + NADPH + H+  (cytosol)
   Genes: sutt:SUTMEG_08140

2. (E)-4-hydroxy-3-methylbut-2-en-1-yl-diphosphate:oxidized ferredoxin, EC 1.17.7.1
   2-C-methyl-D-erythritol2-4-cyclodiphosphate + 2 H+ + 2 Reducedferredoxin <-> H2O + 1-Hydroxy-2-methyl-2-butenyl 4-diphosphate + 2 Oxidizedferredoxin  (cytosol)
   Genes: sutt:SUTMEG_19560

3. (E)-4-hydroxy-3-methylbut-2-en-1-yl diphosphate reductase, EC 1.17.1.2
   1-Hydroxy-2-methyl-2-butenyl 4-diphosphate + NADH + H+ -> DMAPP + H2O + NAD  (cytosol)
   Genes: mtho:MOTHE_c13140 or sth:STH1670 or sutt:SUTMEG_05790

4. (2E,6E)-farnesyl diphosphate synthetase, EC 2.5.1.1
   Isopentenyldiphosphate + DMAPP -> PPi + H+ + Geranyldiphosphate  (cytosol)
   Genes: sutt:SUTMEG_07470

5. (2E,6E)-farnesyl diphosphate synthase, EC 2.5.1.10
   Geranyldiphosphate + Isopentenyldiphosphate -> Farnesyldiphosphate + PPi + H+  (cytosol)
   Genes: sutt:SUTMEG_07470

6. (2E,6E)-Farnesyl-Diphosphate:Isopentenyl-Diphosphate Farnesyltranstransferase (Adding 5 Isopentenyl Units), EC 2.5.1.90
   5 Isopentenyldiphosphate + Farnesyldiphosphate -> Farnesylfarnesylgeraniol + 5 PPi + 5 H+  (cytosol)
   Genes: sutt:SUTMEG_04100

7. Isopentenylpyrophosphate Isomerase, EC 5.3.3.2
   Isopentenyldiphosphate <-> DMAPP  (cytosol)
   Genes: tmp:F9Y86_01215

8. (E)-4-hydroxy-3-methylbut-2-en-1-yl diphosphate reductase, EC 1.17.1.2
   NADPH + H+ + 1-Hydroxy-2-methyl-2-butenyl 4-diphosphate -> Isopentenyldiphosphate + H2O + NADP  (cytosol)
   Genes: mtho:MOTHE_c13140 or sth:STH1670 or sutt:SUTMEG_05790

9. Di-Trans,Poly-Cis-Decaprenyl-Diphosphate:Isopentenyl-Diphosphate, EC 2.5.1.31
   trans,trans,cis-Geranylgeranyl diphosphate + 7 Isopentenyldiphosphate -> 7 PPi + 7 H+ + Bactoprenyl diphosphate  (cytosol)
   Genes: sutt:SUTMEG_08100

10. Cdp-Me Kinase, EC 2.7.1.148
   4--cytidine5-diphospho-2-C-methyl-D-erythritol + ATP <-> 2-phospho-4--cytidine5-diphospho-2-C-methyl-D-erythritol + ADP + H+  (cytosol)
   Genes: sutt:SUTMEG_00980

11. 2-C-methyl-D-erythritol 2,4-cyclodiphosphate synthase, EC 4.6.1.12
   CMP + 2-C-methyl-D-erythritol2-4-cyclodiphosphate -> 2-phospho-4--cytidine5-diphospho-2-C-methyl-D-erythritol  (cytosol)
   Genes: sutt:SUTMEG_07090

Genes: mtho:MOTHE_c13140, sth:STH1670, sutt:SUTMEG_05790, sutt:SUTMEG_08140, sutt:SUTMEG_07470, sutt:SUTMEG_19560, sutt:SUTMEG_00980, sutt:SUTMEG_04100, sutt:SUTMEG_07090, tmp:F9Y86_01215, sutt:SUTMEG_08100

Subsystem: Terpenoid backbone biosynthesis